Pathway: Cysteine and methionine metabolism - Nitrosospira sp. NRS527
KEGG pathway niz00270
Organism: Nitrosospira sp. NRS527 (Prokaryotes > Bacteria > Betaproteobacteria > Nitrosospira)
The steps and any description are KEGG's general ones. This genome's genes are matched to them by orthology.
Class: Metabolism > Amino acid metabolism

Cysteine and methionine are sulfur-containing amino acids. Cysteine is synthesized from serine through different pathways in different organism groups. In bacteria and plants, cysteine is converted from serine (via acetylserine) by transfer of hydrogen sulfide. In animals, methionine-derived homocysteine is used as sulfur source and its condensation product with serine (cystathionine) is converted to cysteine. Cysteine is metabolized to pyruvate in multiple routes. Methionine is an essential amino acid, which animals cannot synthesize. In bacteria and plants, methionine is synthesized from aspartate. S-Adenosylmethionine (SAM), synthesized from methionine and ATP, is a methyl group donor in many important transfer reactions including DNA methylation for regulation of gene expression. SAM may also be used to regenerate methionine in the methionine salvage pathway.

Cysteine biosynthesis, serine => cysteine (module M00021, complete in this genome)
1) L-Serine <=> O-Acetyl-L-serine. L-Serine + Acetyl-CoA <=> O-Acetyl-L-serine + CoA (R00586, EC 2.3.1.30). Catalysed by serine O-acetyltransferase: NNRS527_02220.
2) O-Acetyl-L-serine + Hydrogen sulfide => L-Cysteine. O-Acetyl-L-serine + Hydrogen sulfide <=> L-Cysteine + Acetate (R00897, EC 2.5.1.47). Catalysed by cysteine synthase: NNRS527_02219.

Methionine biosynthesis, aspartate => homoserine => methionine (module M00017, partly present)
1) L-Aspartate => 4-Phospho-L-aspartate. ATP + L-Aspartate <=> ADP + 4-Phospho-L-aspartate (R00480, EC 2.7.2.4). Catalysed by aspartate kinase: NNRS527_02125.
2) 4-Phospho-L-aspartate => L-Aspartate 4-semialdehyde. L-Aspartate 4-semialdehyde + Orthophosphate + NADP+ <=> 4-Phospho-L-aspartate + NADPH + H+ (R02291, EC 1.2.1.11). Catalysed by aspartate-semialdehyde dehydrogenase: NNRS527_02098.
3) L-Aspartate 4-semialdehyde <=> L-Homoserine. L-Homoserine + NAD+ <=> L-Aspartate 4-semialdehyde + NADH + H+ (R01773, EC 1.1.1.3). Catalysed by homoserine dehydrogenase: NNRS527_01773. Alternatively: L-Homoserine + NADP+ <=> L-Aspartate 4-semialdehyde + NADPH + H+ (R01775, EC 1.1.1.3). Catalysed by homoserine dehydrogenase: NNRS527_01773.
4) L-Homoserine <=> O-Succinyl-L-homoserine. Succinyl-CoA + L-Homoserine <=> CoA + O-Succinyl-L-homoserine (R01777, EC 2.3.1.46). Catalysed by homoserine O-acetyltransferase/O-succinyltransferase: NNRS527_00194.
5) O-Succinyl-L-homoserine => L-Cystathionine. Reaction R03260. No gene is listed for this step.
6) From the product of step 3: L-Homoserine => O-Phospho-L-homoserine. Reaction R01771. No gene is listed for this step.
7) O-Phospho-L-homoserine => L-Cystathionine. Reaction R13363. No gene is listed for this step.
8) L-Cystathionine => L-Homocysteine. L-Cystathionine + H2O <=> L-Homocysteine + Ammonia + Pyruvate (R01286, EC 4.4.1.13). Catalysed by cysteine-S-conjugate beta-lyase: NNRS527_02414.
9) L-Homocysteine => L-Methionine. 5-Methyltetrahydrofolate + L-Homocysteine <=> Tetrahydrofolate + L-Methionine (R00946, EC 2.1.1.13). Catalysed by 5-methyltetrahydrofolate--homocysteine methyltransferase: NNRS527_00085. Alternatively: 5-Methyltetrahydropteroyltri-L-glutamate + L-Homocysteine <=> Tetrahydropteroyltri-L-glutamate + L-Methionine (R04405, EC 2.1.1.14). Catalysed by 5-methyltetrahydropteroyltriglutamate--homocysteine methyltransferase: NNRS527_02940.

Methionine degradation (module M00035, partly present)
1) L-Methionine => S-Adenosyl-L-methionine. Orthophosphate + Diphosphate + S-Adenosyl-L-methionine <=> ATP + L-Methionine + H2O (R00177, EC 2.5.1.6). Catalysed by S-adenosylmethionine synthetase: NNRS527_00261.
2) S-Adenosyl-L-methionine => S-Adenosyl-L-homocysteine. Reaction R04858. No gene is listed for this step.
3) S-Adenosyl-L-homocysteine => L-Homocysteine. S-Adenosyl-L-homocysteine + H2O <=> Adenosine + L-Homocysteine (R00192, EC 3.13.2.1). Catalysed by adenosylhomocysteinase: NNRS527_00263.
4) L-Serine + L-Homocysteine => L-Cystathionine. Reaction R01290. No gene is listed for this step.

Further reactions
5'-Methylthioadenosine => S-Methyl-5-thio-D-ribose 1-phosphate. 5'-Methylthioadenosine + Orthophosphate <=> Adenine + S-Methyl-5-thio-D-ribose 1-phosphate (R01402, EC 2.4.2.28). Catalysed by purine-nucleoside/S-methyl-5'-thioadenosine phosphorylase / adenosine deaminase: NNRS527_02169.
Methanethiol => L-Methionine. O-Acetyl-L-homoserine + Methanethiol <=> L-Methionine + Acetate (R00651, EC 2.5.1.49). Catalysed by O-acetylhomoserine (thiol)-lyase: NNRS527_01652.
5'-Methylthioadenosine => 5'-S-Methyl-5'-thioinosine. 5'-Methylthioadenosine + H2O <=> 5'-S-Methyl-5'-thioinosine + Ammonia (R09660, EC 3.5.4.31). Catalysed by 5-methylthioadenosine/S-adenosylhomocysteine deaminase: NNRS527_02347.
5'-S-Methyl-5'-thioinosine => S-Methyl-5-thio-D-ribose 1-phosphate. 5'-S-Methyl-5'-thioinosine + Orthophosphate <=> Hypoxanthine + S-Methyl-5-thio-D-ribose 1-phosphate (R09668, EC 2.4.2.44). Catalysed by 5'-methylthioinosine phosphorylase: NNRS527_00656.
S-Adenosyl-L-methionine => N-Acyl-L-homoserine lactone + 5'-Methylthioadenosine. Acyl-[acyl-carrier protein] + S-Adenosyl-L-methionine <=> Acyl-carrier protein + 5'-Methylthioadenosine + N-Acyl-L-homoserine lactone (R08940, EC 2.3.1.184). Catalysed by acyl homoserine lactone synthase: NNRS527_02562.
S-Inosyl-L-homocysteine => S-Adenosyl-L-homocysteine. S-Adenosyl-L-homocysteine + H2O <=> S-Inosyl-L-homocysteine + Ammonia (R00193, EC 3.5.4.28). Catalysed by 5-methylthioadenosine/S-adenosylhomocysteine deaminase: NNRS527_02347.
L-Homoserine => O-Acetyl-L-homoserine. Acetyl-CoA + L-Homoserine <=> CoA + O-Acetyl-L-homoserine (R01776, EC 2.3.1.31). Catalysed by homoserine O-acetyltransferase/O-succinyltransferase: NNRS527_00194.
O-Acetyl-L-homoserine => L-Homocysteine. O-Acetyl-L-homoserine + Hydrogen sulfide <=> L-Homocysteine + Acetate (R01287, EC 2.5.1.49). Catalysed by O-acetylhomoserine (thiol)-lyase: NNRS527_01652.
O-Acetyl-L-homoserine => L-Homocysteine. O-Acetyl-L-homoserine + Thiosulfate + Thioredoxin + H+ <=> L-Homocysteine + Sulfite + Thioredoxin disulfide + Acetate (R02026). Catalysed by O-acetylhomoserine (thiol)-lyase: NNRS527_01652.
2-Oxobutanoate <=> (S)-2-Aminobutanoate. (S)-2-Aminobutanoate + 2-Oxoglutarate <=> 2-Oxobutanoate + L-Glutamate (R10991, EC 2.6.1.42). Catalysed by branched-chain amino acid aminotransferase: NNRS527_01086.
(S)-2-Aminobutanoate => gamma-L-Glutamyl-L-2-aminobutyrate. ATP + L-Glutamate + (S)-2-Aminobutanoate <=> ADP + Orthophosphate + gamma-L-Glutamyl-L-2-aminobutyrate (R10993, EC 6.3.2.2). Catalysed by glutamate---cysteine ligase: NNRS527_00189, NNRS527_01719, NNRS527_01939.
O-Succinyl-L-homoserine => L-Homocysteine. O-Succinyl-L-homoserine + Hydrogen sulfide <=> L-Homocysteine + Succinate (R01288, EC 2.5.1.-). Catalysed by O-succinylhomoserine sulfhydrylase: NNRS527_02087.
L-Cysteine <=> Pyruvate. L-Cysteine + H2O <=> Hydrogen sulfide + Pyruvate + Ammonia (R00782, EC 4.4.1.13). Catalysed by cysteine-S-conjugate beta-lyase: NNRS527_02414.
3-Sulfino-L-alanine => 3-Sulfinylpyruvate. 3-Sulfino-L-alanine + 2-Oxoglutarate <=> 3-Sulfinylpyruvate + L-Glutamate (R02619, EC 2.6.1.1). Catalysed by aspartate aminotransferase: NNRS527_01425.
L-Cysteine <=> Mercaptopyruvate. L-Cysteine + 2-Oxoglutarate <=> Mercaptopyruvate + Glutamate (R00896, EC 2.6.1.1). Catalysed by aspartate aminotransferase: NNRS527_01425.
L-Cysteate <=> 3-Sulfopyruvate. L-Cysteate + 2-Oxoglutarate <=> 3-Sulfopyruvate + L-Glutamate (R02433, EC 2.6.1.1). Catalysed by aspartate aminotransferase: NNRS527_01425.
L-Cystine => Thiocysteine. L-Cystine + H2O <=> Pyruvate + Ammonia + Thiocysteine (R02408, EC 4.4.1.13). Catalysed by cysteine-S-conjugate beta-lyase: NNRS527_02414.
L-Serine => Dehydroalanine. L-Serine <=> Dehydroalanine + H2O (R00590, EC 4.3.1.17). Catalysed by L-serine/L-threonine ammonia-lyase: NNRS527_00426.
O-Phospho-L-serine <=> 3-Phosphonooxypyruvate. O-Phospho-L-serine + 2-Oxoglutarate <=> 3-Phosphonooxypyruvate + L-Glutamate (R04173, EC 2.6.1.52). Catalysed by phosphoserine aminotransferase: NNRS527_02350.
3-Phosphonooxypyruvate <=> 3-Phospho-D-glycerate. 3-Phospho-D-glycerate + NAD+ <=> 3-Phosphonooxypyruvate + NADH + H+ (R01513, EC 1.1.1.95). Catalysed by D-3-phosphoglycerate dehydrogenase / 2-oxoglutarate reductase: NNRS527_00382, NNRS527_02351.
O-Phospho-L-serine => L-Cysteine. O-Phospho-L-serine + Hydrogen sulfide <=> L-Cysteine + Orthophosphate (R07274, EC 2.5.1.47). Catalysed by cysteine synthase: NNRS527_02219.
O-Acetyl-L-serine => S-Sulfo-L-cysteine. O-Acetyl-L-serine + Thiosulfate <=> S-Sulfo-L-cysteine + Acetate (R03132, EC 2.5.1.144). Catalysed by S-sulfo-L-cysteine synthase (O-acetyl-L-serine-dependent): NNRS527_02374.
(2R)-3-Sulfolactate <=> 3-Sulfopyruvate. (2R)-3-Sulfolactate + NAD+ <=> 3-Sulfopyruvate + NADH + H+ (R07136, EC 1.1.1.37). Catalysed by malate dehydrogenase: NNRS527_00853.

Modules complete in this genome
Cysteine biosynthesis, serine => cysteine (M00021)
